Organism: Ceratophyllum demersum
Source: MapMan bin assignment (PLAZA 5.0)

Genes assigned to this bin (2):
- CDE02G2963
- CDE04G0710

MapMan bin: Cytoskeleton organisation > actin and tubulin folding > Prefoldin co-chaperone complex > component PFD5
Identifier: 20.3.2.5
Parent bin: Cytoskeleton organisation > actin and tubulin folding > Prefoldin co-chaperone complex
